Glycine biosynthesis in Marinobacter pelagius

Class: Amino-acid biosynthesis. Proteins placed by automatic annotation (unreviewed entries).

Sub-pathway: glycine from L-serine
Step 1 of 1: glycine hydroxymethyltransferase (EC 2.1.2.1). Genes: glyA (SAMN04487961_3106, A0A1I4Z1X1)
  (6R)-5,10-methylene-5,6,7,8-tetrahydrofolate + glycine + H2O = (6S)-5,6,7,8-tetrahydrofolate + L-serine [RHEA:15481]
